Galactose metabolism in Rodentibacter myodis

Class: Carbohydrate metabolism. Proteins placed by automatic annotation (unreviewed entries).

Member: galactokinase (EC 2.7.1.6). Genes: galK (BKL49_02390, A0A1V3JT92)
  alpha-D-galactose + ATP = alpha-D-galactose 1-phosphate + ADP + H(+) [RHEA:13553]
Member: UDP-glucose--hexose-1-phosphate uridylyltransferase (EC 2.7.7.12). Genes: BKL49_02395 (A0A1V3JSJ5)
  alpha-D-galactose 1-phosphate + UDP-alpha-D-glucose = alpha-D-glucose 1-phosphate + UDP-alpha-D-galactose [RHEA:13989]
Member: UDP-glucose 4-epimerase (EC 5.1.3.2). Genes: BKL49_00495 (A0A1V3JUR7)
  UDP-alpha-D-glucose = UDP-alpha-D-galactose [RHEA:22168]
